Lysine biosynthesis in Luteolibacter luteus G-1-1-1

Genome GCF_012913485.1 (Verrucomicrobiota); 9 of 12 orthologous groups present.

- MetL1, Aspartate kinase (COG0527; EC 2.7.2.4): HHL09_RS13490 (WP_169455153.1, 409 aa)
- Asd, Aspartate-semialdehyde dehydrogenase (COG0136; EC 1.2.1.11): HHL09_RS14970 (WP_169455432.1, 333 aa)
- DapA, 4-hydroxy-tetrahydrodipicolinate synthase (COG0329; EC 4.3.3.7): HHL09_RS02190 (WP_169452861.1, 294 aa), HHL09_RS03705 (WP_169453139.1, 308 aa), HHL09_RS21835 (WP_169456767.1, 301 aa), HHL09_RS22735 (WP_169456967.1, 315 aa)
- DapB, 4-hydroxy-tetrahydrodipicolinate reductase (COG0289; EC 1.17.1.8): HHL09_RS02195 (WP_169452862.1, 245 aa)
- DapF, Diaminopimelate epimerase (COG0253; EC 5.1.1.7): HHL09_RS02175 (WP_169452858.1, 269 aa)
- LysA, Diaminopimelate decarboxylase (COG0019; EC 4.1.1.20): HHL09_RS06925 (WP_169453841.1, 428 aa), HHL09_RS21465 (WP_169456701.1, 403 aa)
- ARO8, 2-aminoadipate aminotransferase (COG1167; EC 2.6.1.39): HHL09_RS14990 (WP_169455436.1, 475 aa)
- LysX, LysW-2-aminoadipate ligase (COG0189; EC 6.3.2.43): HHL09_RS17795 (WP_169455982.1, 301 aa)
- Saccharopine reductase, EC 1.5.1.10 (COG1748): HHL09_RS21490 (WP_169456705.1, 407 aa)
Not found in this genome: DapD (COG2171), AbgB (COG1473), Lys2b (COG3320)
